Pathway: Butanoate metabolism - Paenisporosarcina antarctica
KEGG pathway panc00650
Organism: Paenisporosarcina antarctica (Prokaryotes > Bacteria > Bacilli > Paenisporosarcina)
Genes are placed on KEGG's reference pathway by orthology. The organism may not use every step.
Class: Metabolism > Carbohydrate metabolism

[GABA (gamma-Aminobutyrate) shunt (module M00027, partly present)]
Step 1: L-Glutamate => 4-Aminobutanoate. Reaction R00261. No gene is listed for this step.
Step 2: 4-Aminobutanoate <=> Succinate semialdehyde. 4-Aminobutanoate + 2-Oxoglutarate <=> Succinate semialdehyde + L-Glutamate (R01648, EC 2.6.1.19). Catalysed by 4-aminobutyrate aminotransferase: E2636_14435.
Step 3: Succinate semialdehyde => Succinate. Succinate semialdehyde + NAD+ + H2O <=> Succinate + NADH + H+ (R00713, EC 1.2.1.16). Catalysed by succinate-semialdehyde dehydrogenase / glutarate-semialdehyde dehydrogenase: E2636_09155. Alternatively: Succinate semialdehyde + NADP+ + H2O <=> Succinate + NADPH + H+ (R00714, EC 1.2.1.16, 1.2.1.79). Catalysed by succinate-semialdehyde dehydrogenase / glutarate-semialdehyde dehydrogenase: E2636_09155.

[Ketone body biosynthesis, acetyl-CoA => acetoacetate/3-hydroxybutyrate/acetone (module M00088, partly present)]
Step 1: Acetyl-CoA <=> Acetoacetyl-CoA. 2 Acetyl-CoA <=> CoA + Acetoacetyl-CoA (R00238, EC 2.3.1.9). Catalysed by acetyl-CoA C-acetyltransferase: E2636_00305, E2636_03645, E2636_09705, E2636_13620, E2636_15700.
Step 2: Acetoacetyl-CoA + Acetyl-CoA => (S)-3-Hydroxy-3-methylglutaryl-CoA. Reaction R01978. No gene is listed for this step.
Step 3: (S)-3-Hydroxy-3-methylglutaryl-CoA => Acetoacetate + Acetyl-CoA. (S)-3-Hydroxy-3-methylglutaryl-CoA <=> Acetyl-CoA + Acetoacetate (R01360, EC 4.1.3.4). Catalysed by hydroxymethylglutaryl-CoA lyase: E2636_09710.
Step 4: Acetoacetate <=> (R)-3-Hydroxybutanoate. (R)-3-Hydroxybutanoate + NAD+ <=> Acetoacetate + NADH + H+ (R01361, EC 1.1.1.30). Catalysed by 3-hydroxybutyrate dehydrogenase: E2636_05560.
Step 5: From the product of step 3: Acetoacetate => Acetone. Reaction R01366. No gene is listed for this step.

[Further reactions]
Propan-2-ol <=> Acetone. Propan-2-ol + NAD+ <=> Acetone + NADH + H+ (R10703, EC 1.1.1.-). Catalysed by NAD+-dependent secondary alcohol dehydrogenase Adh1: E2636_01300.
Succinate <=> Fumarate. Quinone + Succinate <=> Hydroquinone + Fumarate (R02164, EC 1.3.5.1). Catalysed by succinate dehydrogenase flavoprotein subunit: sdhA (E2636_06155); succinate dehydrogenase iron-sulfur subunit: sdhB (E2636_06160); succinate dehydrogenase cytochrome b subunit: E2636_06150.
Pyruvate => (S)-2-Acetolactate. (S)-2-Acetolactate + CO2 <=> 2 Pyruvate (R00226, EC 2.2.1.6). Catalysed by acetolactate synthase I/II/III large subunit: ilvB (E2636_00765), E2636_11940; acetolactate synthase I/III small subunit: ilvN (E2636_00770).
(R)-Acetoin <=> (R,R)-Butane-2,3-diol. (R,R)-Butane-2,3-diol + NAD+ <=> (R)-Acetoin + NADH + H+ (R02946, EC 1.1.1.4). Catalysed by (R,R)-butanediol dehydrogenase / meso-butanediol dehydrogenase / diacetyl reductase: E2636_12680.
Diacetyl => (R)-Acetoin. (R)-Acetoin + NAD+ <=> Diacetyl + NADH + H+ (R02855, EC 1.1.1.303). Catalysed by (R,R)-butanediol dehydrogenase / meso-butanediol dehydrogenase / diacetyl reductase: E2636_12680.
Butanal => Butanoyl-CoA. Butanal + CoA + NAD+ <=> Butanoyl-CoA + NADH + H+ (R01172, EC 1.2.1.10). Catalysed by acetaldehyde dehydrogenase (acetylating): E2636_15975.
Butanoyl-CoA => Crotonoyl-CoA. Butanoyl-CoA + FAD <=> FADH2 + Crotonoyl-CoA (R01175, EC 1.3.8.1). Catalysed by butyryl-CoA dehydrogenase: E2636_13605.
Butanoic acid <=> Butanoylphosphate. ATP + Butanoic acid <=> ADP + Butanoylphosphate (R01688, EC 2.7.2.7). Catalysed by butyrate kinase: E2636_07345.
Crotonoyl-CoA <=> (S)-3-Hydroxybutanoyl-CoA. (S)-3-Hydroxybutanoyl-CoA <=> Crotonoyl-CoA + H2O (R03026, EC 4.2.1.150, 4.2.1.17). Catalysed by enoyl-CoA hydratase: E2636_08250; short-chain-enoyl-CoA hydratase: E2636_08225.
(S)-3-Hydroxybutanoyl-CoA <=> Acetoacetyl-CoA. (S)-3-Hydroxybutanoyl-CoA + NAD+ <=> Acetoacetyl-CoA + NADH + H+ (R01975, EC 1.1.1.35). Catalysed by 3-hydroxyacyl-CoA dehydrogenase: E2636_04970.
(S)-3-Hydroxybutanoyl-CoA <=> Acetoacetyl-CoA. (S)-3-Hydroxybutanoyl-CoA + NADP+ <=> Acetoacetyl-CoA + NADPH + H+ (R01976, EC 1.1.1.157). Catalysed by 3-hydroxybutyryl-CoA dehydrogenase: E2636_08235, E2636_13615.
(R)-3-Hydroxybutanoyl-CoA <=> Acetoacetyl-CoA. (R)-3-Hydroxybutanoyl-CoA + NADP+ <=> Acetoacetyl-CoA + NADPH + H+ (R01977, EC 1.1.1.36). Catalysed by acetoacetyl-CoA reductase: fabG (E2636_08790).
(R)-3-Hydroxybutanoyl-CoA <=> Crotonoyl-CoA. (R)-3-Hydroxybutanoyl-CoA <=> Crotonoyl-CoA + H2O (R03027, EC 4.2.1.55). Catalysed by 3-hydroxybutyryl-CoA dehydratase: E2636_08810.
(R)-3-Hydroxybutanoyl-CoA <=> Poly-beta-hydroxybutyrate. n (R)-3-Hydroxybutanoyl-CoA <=> Poly-beta-hydroxybutyrate + n CoA (R04254, EC 2.3.1.304). Catalysed by poly[(R)-3-hydroxyalkanoate] polymerase subunit PhaC: phaC (E2636_08785).
Succinyl-CoA <=> Succinate. Succinyl-CoA + Acetate <=> Acetyl-CoA + Succinate (R10343, EC 2.8.3.18). Catalysed by succinyl-CoA:acetate CoA-transferase: E2636_12785.
meso-2,3-Butanediol <=> (S)-Acetoin. meso-2,3-Butanediol + NAD+ <=> (S)-Acetoin + NADH + H+ (R10504, EC 1.1.1.-). Catalysed by (R,R)-butanediol dehydrogenase / meso-butanediol dehydrogenase / diacetyl reductase: E2636_12680.
Propane => Propan-2-ol. Propane + NADH + H+ + Oxygen <=> Propan-2-ol + NAD+ + H2O (R10702, EC 1.14.13.227). Catalysed by propane 2-monooxygenase large subunit: E2636_01285; propane 2-monooxygenase small subunit: E2636_01275; propane monooxygenase reductase component: E2636_01280; propane monooxygenase coupling protein: E2636_01270.

[Other genes on the map]
E2636_15710: CoA transferase subunit
E2636_15705: 3-oxoacid CoA-transferase subunit
E2636_05545: CoA transferase subunit
E2636_05550: CoA transferase subunit
